Cyanoamino acid metabolism - Paraburkholderia tropica
KEGG pathway ptro00460
Organism: Paraburkholderia tropica (Prokaryotes > Bacteria > Betaproteobacteria > Paraburkholderia)
Derived from the reference map by orthology, which does not show that the pathway is active here.
Class: Metabolism > Metabolism of other amino acids

Reactions:
  Formamide => Ammonia. Formamide + H2O <=> Formate + Ammonia (R00524, EC 3.5.1.49). Catalysed by formamidase: G5S35_16535, G5S35_26650.
  alpha-Aminopropiononitrile => Alanine. alpha-Aminopropiononitrile + 2 H2O <=> Alanine + Ammonia (R03542, EC 3.5.5.1). Catalysed by nitrilase: G5S35_22800, G5S35_33265.
  gamma-Amino-gamma-cyanobutanoate => Glutamate. gamma-Amino-gamma-cyanobutanoate + 2 H2O <=> Glutamate + Ammonia (R01887, EC 3.5.5.1). Catalysed by nitrilase: G5S35_22800, G5S35_33265.
  L-Asparagine => L-Aspartate. L-Asparagine + H2O <=> L-Aspartate + Ammonia (R00485, EC 3.5.1.1). Catalysed by L-asparaginase: G5S35_07165, G5S35_07995.
  3-Cyano-L-alanine => gamma-Glutamyl-beta-cyanoalanine. 3-Cyano-L-alanine + L-Glutamate <=> gamma-Glutamyl-beta-cyanoalanine + H2O (R03970, EC 2.3.2.2). Catalysed by gamma-glutamyltranspeptidase / glutathione hydrolase: G5S35_17120, ggt (G5S35_17325).
  3-Aminopropiononitrile => gamma-Glutamyl-beta-aminopropiononitrile. 3-Aminopropiononitrile + L-Glutamate <=> gamma-Glutamyl-beta-aminopropiononitrile + H2O (R03971, EC 2.3.2.2). Catalysed by gamma-glutamyltranspeptidase / glutathione hydrolase: G5S35_17120, ggt.
  Dhurrin => (S)-4-Hydroxymandelonitrile. Dhurrin + H2O <=> (S)-4-Hydroxymandelonitrile + beta-D-Glucose (R10035, EC 3.2.1.21). Catalysed by beta-glucosidase: G5S35_07060.
  Glycine <=> L-Serine. 5,10-Methylenetetrahydrofolate + Glycine + H2O <=> Tetrahydrofolate + L-Serine (R00945, EC 2.1.2.1). Catalysed by glycine hydroxymethyltransferase: G5S35_11530, G5S35_22665, G5S35_28875.
  Prunasin => Mandelonitrile. Prunasin + H2O <=> Mandelonitrile + D-Glucose (R02558, EC 3.2.1.21). Catalysed by beta-glucosidase: G5S35_07060.
  Amygdalin => Prunasin. Prunasin + D-Glucose <=> Amygdalin + H2O (R02985, EC 3.2.1.21). Catalysed by beta-glucosidase: G5S35_07060.
  Lotaustralin => (2R)-2-Hydroxy-2-methylbutanenitrile. Lotaustralin + H2O <=> (2R)-2-Hydroxy-2-methylbutanenitrile + beta-D-Glucose (R10039, EC 3.2.1.21). Catalysed by beta-glucosidase: G5S35_07060.
  Linamarin => Acetone cyanohydrin. Linamarin + H2O <=> Acetone cyanohydrin + beta-D-Glucose (R10040, EC 3.2.1.21). Catalysed by beta-glucosidase: G5S35_07060.

Compounds on the reference map, across all species:
Ammonia; Glycine; L-Aspartate; L-Serine; L-Phenylalanine; L-Tyrosine; L-Cysteine; L-Asparagine; L-Valine; Glutamate; L-Isoleucine; Formamide; Mandelonitrile; Prunasin; Hydrogen cyanide; Alanine; Linamarin; 3-Cyano-L-alanine; Acetone cyanohydrin; N-Hydroxy-L-tyrosine; (E)-2-Methylpropanal oxime; (S)-4-Hydroxymandelonitrile; (E)-4-Hydroxyphenylacetaldoxime; Dhurrin; 3-Aminopropiononitrile; gamma-Glutamyl-beta-cyanoalanine; alpha-Aminopropiononitrile; gamma-Amino-gamma-cyanobutanoate; gamma-Glutamyl-beta-aminopropiononitrile; Amygdalin; Lotaustralin; N,N-Dihydroxy-L-tyrosine; Phenylacetonitrile; (Z)-Phenylacetaldehyde oxime; (2R)-2-Hydroxy-2-methylbutanenitrile; (E)-2-Methylbutanal oxime; N-Hydroxy-L-phenylalanine; (E)-Phenylacetaldoxime; N,N-Dihydroxy-L-phenylalanine; N-Hydroxy-L-isoleucine; N,N-Dihydroxy-L-isoleucine; (Z)-2-Methylbutanal oxime; N-Hydroxy-L-valine; N,N-Dihydroxy-L-valine; (Z)-2-Methylpropanal oxime

Related pathways:
  Alanine, aspartate and glutamate metabolism; Glycine, serine and threonine metabolism; Cysteine and methionine metabolism; Valine, leucine and isoleucine biosynthesis; Tyrosine metabolism; Phenylalanine metabolism; beta-Alanine metabolism; Selenocompound metabolism; D-Amino acid metabolism; Glutathione metabolism; Nitrogen metabolism
